# Tyrosine metabolism - Myroides albus
KEGG pathway mals00350
Organism: Myroides albus (Prokaryotes > Bacteria > Bacteroidota > Myroides)
Derived from the reference map by orthology, which does not show that the pathway is active here.
Class: Metabolism > Amino acid metabolism

Tyrosine degradation, tyrosine => homogentisate (module M00044, partly present)
1) L-Tyrosine <=> 3-(4-Hydroxyphenyl)pyruvate. L-Tyrosine + 2-Oxoglutarate <=> 3-(4-Hydroxyphenyl)pyruvate + L-Glutamate (R00734, EC 2.6.1.1, 2.6.1.9). Catalysed by aspartate aminotransferase: NWE55_01480, NWE55_09200; histidinol-phosphate aminotransferase: hisC (NWE55_12565).
2) 3-(4-Hydroxyphenyl)pyruvate => Homogentisate. 3-(4-Hydroxyphenyl)pyruvate + Oxygen <=> Homogentisate + CO2 (R02521, EC 1.13.11.27). Catalysed by 4-hydroxyphenylpyruvate dioxygenase: hppD (NWE55_06680).
3) Homogentisate => 4-Maleylacetoacetate. Homogentisate + Oxygen <=> 4-Maleylacetoacetate (R02519, EC 1.13.11.5). Catalysed by homogentisate 1,2-dioxygenase: NWE55_06685.
4) 4-Maleylacetoacetate => 4-Fumarylacetoacetate. Reaction R03181. No gene is listed for this step.
5) 4-Fumarylacetoacetate => Acetoacetate + Fumarate. Acetoacetate + Fumarate <=> 4-Fumarylacetoacetate + H2O (R01364, EC 3.7.1.2). Catalysed by fumarylacetoacetase: fahA (NWE55_16220).

Further reactions
Succinate semialdehyde => Succinate. Succinate semialdehyde + NAD+ + H2O <=> Succinate + NADH + H+ (R00713, EC 1.2.1.16). Catalysed by succinate-semialdehyde dehydrogenase / glutarate-semialdehyde dehydrogenase: NWE55_06810, NWE55_13000.
Succinate semialdehyde => Succinate. Succinate semialdehyde + NADP+ + H2O <=> Succinate + NADPH + H+ (R00714, EC 1.2.1.16, 1.2.1.79). Catalysed by succinate-semialdehyde dehydrogenase / glutarate-semialdehyde dehydrogenase: NWE55_06810, NWE55_13000.
